L-phenylalanine degradation in Actinokineospora alba

Class: Amino-acid degradation. Proteins placed by automatic annotation (unreviewed entries).

Other members. Genes: SAMN05192558_12312 (A0A1H0WL04)
